Organism: Streptomyces mesophilus. Proteins placed by automatic annotation (unreviewed entries).

Sub-pathway: L-valine from pyruvate
Step 1 of 4: acetolactate synthase (EC 2.2.1.6). Genes: ilvN (G6045_31880, A0A6G4XRN1), G6045_31875 (A0A6G4XU54)
  2 pyruvate + H(+) = (2S)-2-acetolactate + CO2 [RHEA:25249]
Step 2 of 4: ketol-acid reductoisomerase (NADP(+)) (EC 1.1.1.86); ketol-acid reductoisomerase [NAD(P)(+)] (EC 1.1.1.383). Genes: ilvC (G6045_31885, A0A6G4XRK6)
  (2R)-2,3-dihydroxy-3-methylbutanoate + NADP(+) = (2S)-2-acetolactate + NADPH + H(+) [RHEA:22068]
  (2R,3R)-2,3-dihydroxy-3-methylpentanoate + NADP(+) = (S)-2-ethyl-2-hydroxy-3-oxobutanoate + NADPH + H(+) [RHEA:13493]
Step 3 of 4: dihydroxy-acid dehydratase (EC 4.2.1.9). Genes: ilvD (G6045_33965, A0A6G4XUZ7)
  (2R,3R)-2,3-dihydroxy-3-methylpentanoate = (S)-3-methyl-2-oxopentanoate + H2O [RHEA:27694]
  (2R)-2,3-dihydroxy-3-methylbutanoate = 3-methyl-2-oxobutanoate + H2O [RHEA:24809]
Step 4 of 4: branched-chain-amino-acid transaminase (EC 2.6.1.42). Genes: G6045_20105 (A0A6G4XK38)
  L-isoleucine + 2-oxoglutarate = (S)-3-methyl-2-oxopentanoate + L-glutamate [RHEA:24801]
  L-valine + 2-oxoglutarate = 3-methyl-2-oxobutanoate + L-glutamate [RHEA:24813]
  L-leucine + 2-oxoglutarate = 4-methyl-2-oxopentanoate + L-glutamate [RHEA:18321]

Pathway: L-valine biosynthesis (amino-acid biosynthesis) in Streptomyces mesophilus.
